MapMan bin: Cellular respiration > oxidative phosphorylation > cytochrome c oxidase complex > core components > component COX5c
Species: Physcomitrium patens
Database: MapMan bin assignment (PLAZA 5.0)
Identifier: 2.4.5.1.5
Parent bin: Cellular respiration > oxidative phosphorylation > cytochrome c oxidase complex > core components

Genes assigned to this bin (2):
- LOC141046264 (putative cytochrome c oxidase subunit 5C-1)
- LOC141045771 (putative cytochrome c oxidase subunit 5C-1)
